GRMZM2G376255 targets (part 2 of 3)
Zea mays, PlantRegMap

Family: ERF
Method: promoter scan with the factor's binding motif, no further support

Genes with the motif in their promoter, continued:
GRMZM2G071620, GRMZM2G071630, GRMZM2G071659, GRMZM2G071675, GRMZM2G071688, GRMZM2G071883, GRMZM2G072048, GRMZM2G072052, GRMZM2G072088, GRMZM2G072210, GRMZM2G072337, GRMZM2G072406, GRMZM2G072456, GRMZM2G072550, GRMZM2G072573, GRMZM2G072589, GRMZM2G072690, GRMZM2G072853, GRMZM2G072892, GRMZM2G072909, GRMZM2G073017, GRMZM2G073155, GRMZM2G073199, GRMZM2G073250, GRMZM2G073359,
GRMZM2G073371, GRMZM2G073495, GRMZM2G073504, GRMZM2G073584, GRMZM2G073743, GRMZM2G073913, GRMZM2G073931, GRMZM2G073982, GRMZM2G074082, GRMZM2G074109, GRMZM2G074254, GRMZM2G074393, GRMZM2G074401, GRMZM2G074404, GRMZM2G074450, GRMZM2G074472, GRMZM2G074483, GRMZM2G074517, GRMZM2G074773, GRMZM2G074805, GRMZM2G074818, GRMZM2G074956, GRMZM2G075019, GRMZM2G075081, GRMZM2G075124,
GRMZM2G075330, GRMZM2G075368, GRMZM2G075459, GRMZM2G075485, GRMZM2G075488, GRMZM2G075582, GRMZM2G075584, GRMZM2G075594, GRMZM2G075680, GRMZM2G075782, GRMZM2G075906, GRMZM2G075942, GRMZM2G075988, GRMZM2G076087, GRMZM2G076327, GRMZM2G076387, GRMZM2G076437, GRMZM2G076544, GRMZM2G076602, GRMZM2G076630, GRMZM2G076631, GRMZM2G076766, GRMZM2G076946, GRMZM2G077079, GRMZM2G077082,
GRMZM2G077131, GRMZM2G077150, GRMZM2G077208, GRMZM2G077299, GRMZM2G077458, GRMZM2G077466, GRMZM2G077530, GRMZM2G077612, GRMZM2G077621, GRMZM2G077643, GRMZM2G077769, GRMZM2G077780, GRMZM2G077897, GRMZM2G077951, GRMZM2G077964, GRMZM2G078052, GRMZM2G078058, GRMZM2G078088, GRMZM2G078092, GRMZM2G078116, GRMZM2G078204, GRMZM2G078320, GRMZM2G078373, GRMZM2G078458, GRMZM2G078541,
GRMZM2G078569, GRMZM2G078592, GRMZM2G078612, GRMZM2G078638, GRMZM2G078946, GRMZM2G078995, GRMZM2G079080, GRMZM2G079256, GRMZM2G079321, GRMZM2G079653, GRMZM2G079658, GRMZM2G079727, GRMZM2G079796, GRMZM2G079925, GRMZM2G079965, GRMZM2G080048, GRMZM2G080103, GRMZM2G080107, GRMZM2G080129, GRMZM2G080174, GRMZM2G080222, GRMZM2G080380, GRMZM2G080409, GRMZM2G080530, GRMZM2G080698,
GRMZM2G080843, GRMZM2G080917, GRMZM2G081077, GRMZM2G081173, GRMZM2G081359, GRMZM2G081462, GRMZM2G081486, GRMZM2G081536, GRMZM2G081843, GRMZM2G081888, GRMZM2G081912, GRMZM2G081957, GRMZM2G082079, GRMZM2G082097, GRMZM2G082131, GRMZM2G082149, GRMZM2G082205, GRMZM2G082207, GRMZM2G082384, GRMZM2G082581, GRMZM2G082646, GRMZM2G082670, GRMZM2G082677, GRMZM2G082683, GRMZM2G082714,
GRMZM2G082886, GRMZM2G083068, GRMZM2G083347, GRMZM2G083477, GRMZM2G083497, GRMZM2G083580, GRMZM2G083642, GRMZM2G083711, GRMZM2G083725, GRMZM2G083738, GRMZM2G083745, GRMZM2G083964, GRMZM2G084046, GRMZM2G084134, GRMZM2G084173, GRMZM2G084195, GRMZM2G084465, GRMZM2G084525, GRMZM2G084576, GRMZM2G084609, GRMZM2G084757, GRMZM2G084938, GRMZM2G084940, GRMZM2G085005, GRMZM2G085068,
GRMZM2G085218, GRMZM2G085255, GRMZM2G085408, GRMZM2G085409, GRMZM2G085420, GRMZM2G085474, GRMZM2G085550, GRMZM2G085573, GRMZM2G085705, GRMZM2G085970, GRMZM2G086003, GRMZM2G086123, GRMZM2G086163, GRMZM2G086269, GRMZM2G086308, GRMZM2G086702, GRMZM2G086876, GRMZM2G086906, GRMZM2G086935, GRMZM2G086943, GRMZM2G086964, GRMZM2G086992, GRMZM2G087016, GRMZM2G087030, GRMZM2G087095,
GRMZM2G087165, GRMZM2G087180, GRMZM2G087323, GRMZM2G087350, GRMZM2G087395, GRMZM2G087552, GRMZM2G087575, GRMZM2G087600, GRMZM2G087712, GRMZM2G087753, GRMZM2G087875, GRMZM2G087878, GRMZM2G087880, GRMZM2G087924, GRMZM2G088005, GRMZM2G088014, GRMZM2G088208, GRMZM2G088235, GRMZM2G088293, GRMZM2G088305, GRMZM2G088356, GRMZM2G088440, GRMZM2G088511, GRMZM2G088627, GRMZM2G088737,
GRMZM2G088797, GRMZM2G088847, GRMZM2G088930, GRMZM2G089086, GRMZM2G089136, GRMZM2G089273, GRMZM2G089421, GRMZM2G089556, GRMZM2G089565, GRMZM2G089596, GRMZM2G089619, GRMZM2G089688, GRMZM2G089750, GRMZM2G089767, GRMZM2G089856, GRMZM2G089873, GRMZM2G089876, GRMZM2G089936, GRMZM2G089952, GRMZM2G089959, GRMZM2G089962, GRMZM2G090086, GRMZM2G090176, GRMZM2G090213, GRMZM2G090381,
GRMZM2G090422, GRMZM2G090469, GRMZM2G090493, GRMZM2G090542, GRMZM2G090824, GRMZM2G090981, GRMZM2G091031, GRMZM2G091189, GRMZM2G091243, GRMZM2G091251, GRMZM2G091278, GRMZM2G091373, GRMZM2G091383, GRMZM2G091448, GRMZM2G091632, GRMZM2G091648, GRMZM2G091956, GRMZM2G091964, GRMZM2G092165, GRMZM2G092190, GRMZM2G092365, GRMZM2G092556, GRMZM2G092586, GRMZM2G092590, GRMZM2G092632,
GRMZM2G092694, GRMZM2G092749, GRMZM2G092923, GRMZM2G093038, GRMZM2G093276, GRMZM2G093405, GRMZM2G093446, GRMZM2G093451, GRMZM2G093492, GRMZM2G093603, GRMZM2G093643, GRMZM2G093660, GRMZM2G093815, GRMZM2G093902, GRMZM2G093951, GRMZM2G094028, GRMZM2G094050, GRMZM2G094083, GRMZM2G094360, GRMZM2G094712, GRMZM2G094713, GRMZM2G094781, GRMZM2G094828, GRMZM2G094831, GRMZM2G094867,
GRMZM2G094951, GRMZM2G094959, GRMZM2G095043, GRMZM2G095211, GRMZM2G095255, GRMZM2G095326, GRMZM2G095397, GRMZM2G095534, GRMZM2G095552, GRMZM2G095631, GRMZM2G095646, GRMZM2G095663, GRMZM2G095695, GRMZM2G095807, GRMZM2G095851, GRMZM2G095861, GRMZM2G095905, GRMZM2G095964, GRMZM2G096090, GRMZM2G096389, GRMZM2G096391, GRMZM2G096403, GRMZM2G096431, GRMZM2G096435, GRMZM2G096454,
GRMZM2G096458, GRMZM2G096548, GRMZM2G096602, GRMZM2G096622, GRMZM2G096665, GRMZM2G096713, GRMZM2G096814, GRMZM2G096876, GRMZM2G096904, GRMZM2G096962, GRMZM2G097021, GRMZM2G097032, GRMZM2G097190, GRMZM2G097229, GRMZM2G097249, GRMZM2G097289, GRMZM2G097297, GRMZM2G097504, GRMZM2G097568, GRMZM2G097768, GRMZM2G097972, GRMZM2G098079, GRMZM2G098174, GRMZM2G098203, GRMZM2G098214,
GRMZM2G098577, GRMZM2G098603, GRMZM2G098606, GRMZM2G098667, GRMZM2G098714, GRMZM2G098796, GRMZM2G098822, GRMZM2G098884, GRMZM2G098900, GRMZM2G098957, GRMZM2G099005, GRMZM2G099056, GRMZM2G099074, GRMZM2G099092, GRMZM2G099101, GRMZM2G099109, GRMZM2G099183, GRMZM2G099186, GRMZM2G099187, GRMZM2G099253, GRMZM2G099317, GRMZM2G099340, GRMZM2G099628, GRMZM2G099737, GRMZM2G099817,
GRMZM2G100084, GRMZM2G100118, GRMZM2G100121, GRMZM2G100176, GRMZM2G100321, GRMZM2G100412, GRMZM2G100579, GRMZM2G100754, GRMZM2G101149, GRMZM2G101282, GRMZM2G101393, GRMZM2G101460, GRMZM2G101472, GRMZM2G101518, GRMZM2G101625, GRMZM2G101646, GRMZM2G101664, GRMZM2G101689, GRMZM2G101702, GRMZM2G101744, GRMZM2G101867, GRMZM2G101900, GRMZM2G102075, GRMZM2G102163, GRMZM2G102216,
GRMZM2G102356, GRMZM2G102447, GRMZM2G102483, GRMZM2G102583, GRMZM2G102754, GRMZM2G102770, GRMZM2G102779, GRMZM2G102829, GRMZM2G102851, GRMZM2G102888, GRMZM2G103047, GRMZM2G103116, GRMZM2G103169, GRMZM2G103182, GRMZM2G103230, GRMZM2G103281, GRMZM2G103458, GRMZM2G103479, GRMZM2G103617, GRMZM2G103647, GRMZM2G103841, GRMZM2G103864, GRMZM2G103900, GRMZM2G103914, GRMZM2G104012,
GRMZM2G104258, GRMZM2G104286, GRMZM2G104288, GRMZM2G104307, GRMZM2G104325, GRMZM2G104397, GRMZM2G104468, GRMZM2G104484, GRMZM2G104501, GRMZM2G104529, GRMZM2G104546, GRMZM2G104632, GRMZM2G104658, GRMZM2G104768, GRMZM2G104829, GRMZM2G104847, GRMZM2G104920, GRMZM2G105005, GRMZM2G105180, GRMZM2G105224, GRMZM2G105250, GRMZM2G105307, GRMZM2G105417, GRMZM2G105429, GRMZM2G105770,
GRMZM2G105874, GRMZM2G105935, GRMZM2G105971, GRMZM2G105987, GRMZM2G106010, GRMZM2G106164, GRMZM2G106204, GRMZM2G106222, GRMZM2G106245, GRMZM2G106376, GRMZM2G106511, GRMZM2G106560, GRMZM2G106613, GRMZM2G106683, GRMZM2G106694, GRMZM2G106834, GRMZM2G106928, GRMZM2G106960, GRMZM2G107096, GRMZM2G107114, GRMZM2G107120, GRMZM2G107187, GRMZM2G107226, GRMZM2G107276, GRMZM2G107395,
GRMZM2G107406, GRMZM2G107469, GRMZM2G107501, GRMZM2G107556, GRMZM2G107560, GRMZM2G107562, GRMZM2G107679, GRMZM2G107715, GRMZM2G107721, GRMZM2G107798, GRMZM2G107867, GRMZM2G107900, GRMZM2G107922, GRMZM2G107926, GRMZM2G107987, GRMZM2G108207, GRMZM2G108410, GRMZM2G108418, GRMZM2G108474, GRMZM2G108509, GRMZM2G108565, GRMZM2G108586, GRMZM2G108714, GRMZM2G108741, GRMZM2G108828,
GRMZM2G108904, GRMZM2G108949, GRMZM2G108981, GRMZM2G109009, GRMZM2G109032, GRMZM2G109133, GRMZM2G109144, GRMZM2G109165, GRMZM2G109221, GRMZM2G109271, GRMZM2G109284, GRMZM2G109327, GRMZM2G109560, GRMZM2G109564, GRMZM2G109566, GRMZM2G110172, GRMZM2G110324, GRMZM2G110345, GRMZM2G110358, GRMZM2G110409, GRMZM2G110657, GRMZM2G111015, GRMZM2G111082, GRMZM2G111172, GRMZM2G111189,
GRMZM2G111191, GRMZM2G111225, GRMZM2G111309, GRMZM2G111482, GRMZM2G111533, GRMZM2G111622, GRMZM2G111850, GRMZM2G111903, GRMZM2G112003, GRMZM2G112015, GRMZM2G112056, GRMZM2G112074, GRMZM2G112278, GRMZM2G112626, GRMZM2G112628, GRMZM2G112659, GRMZM2G112756, GRMZM2G112942, GRMZM2G113011, GRMZM2G113036, GRMZM2G113039, GRMZM2G113052, GRMZM2G113057, GRMZM2G113078, GRMZM2G113089,
GRMZM2G113159, GRMZM2G113174, GRMZM2G113276, GRMZM2G113345, GRMZM2G113365, GRMZM2G113418, GRMZM2G113423, GRMZM2G113583, GRMZM2G113696, GRMZM2G113750, GRMZM2G113779, GRMZM2G113790, GRMZM2G113860, GRMZM2G114044, GRMZM2G114149, GRMZM2G114182, GRMZM2G114192, GRMZM2G114380, GRMZM2G114459, GRMZM2G114681, GRMZM2G114789, GRMZM2G114816, GRMZM2G114873, GRMZM2G114992, GRMZM2G114998,
GRMZM2G115162, GRMZM2G115240, GRMZM2G115357, GRMZM2G115422, GRMZM2G115481, GRMZM2G115660, GRMZM2G115674, GRMZM2G115707, GRMZM2G115721, GRMZM2G115730, GRMZM2G115772, GRMZM2G115812, GRMZM2G115825, GRMZM2G115834, GRMZM2G115859, GRMZM2G115870, GRMZM2G115909, GRMZM2G115975, GRMZM2G116135, GRMZM2G116427, GRMZM2G116620, GRMZM2G116689, GRMZM2G116902, GRMZM2G116939, GRMZM2G116986,
GRMZM2G117022, GRMZM2G117060, GRMZM2G117113, GRMZM2G117228, GRMZM2G117250, GRMZM2G117300, GRMZM2G117369, GRMZM2G117401, GRMZM2G117454, GRMZM2G117458, GRMZM2G117564, GRMZM2G117609, GRMZM2G117667, GRMZM2G117700, GRMZM2G117999, GRMZM2G118205, GRMZM2G118286, GRMZM2G118312, GRMZM2G118586, GRMZM2G118697, GRMZM2G118743, GRMZM2G119116, GRMZM2G119168, GRMZM2G119248, GRMZM2G119261,
GRMZM2G119339, GRMZM2G119383, GRMZM2G119426, GRMZM2G119523, GRMZM2G119578, GRMZM2G119635, GRMZM2G119717, GRMZM2G119745, GRMZM2G119773, GRMZM2G119921, GRMZM2G119941, GRMZM2G119998, GRMZM2G120202, GRMZM2G120244, GRMZM2G120302, GRMZM2G120308, GRMZM2G120421, GRMZM2G120440, GRMZM2G120661, GRMZM2G120674, GRMZM2G120784, GRMZM2G120816, GRMZM2G120973, GRMZM2G121143, GRMZM2G121269,
GRMZM2G121333, GRMZM2G121704, GRMZM2G121871, GRMZM2G121878, GRMZM2G121942, GRMZM2G122013, GRMZM2G122139, GRMZM2G122251, GRMZM2G122302, GRMZM2G122330, GRMZM2G122476, GRMZM2G122550, GRMZM2G122793, GRMZM2G123029, GRMZM2G123063, GRMZM2G123089, GRMZM2G123096, GRMZM2G123204, GRMZM2G123394, GRMZM2G123457, GRMZM2G123482, GRMZM2G123585, GRMZM2G123796, GRMZM2G123805, GRMZM2G123815,
GRMZM2G124051, GRMZM2G124066, GRMZM2G124143, GRMZM2G124151, GRMZM2G124243, GRMZM2G124477, GRMZM2G124602, GRMZM2G124802, GRMZM2G124921, GRMZM2G124963, GRMZM2G124974, GRMZM2G125081, GRMZM2G125083, GRMZM2G125175, GRMZM2G125193, GRMZM2G125201, GRMZM2G125339, GRMZM2G125386, GRMZM2G125494, GRMZM2G125527, GRMZM2G125648, GRMZM2G125649, GRMZM2G125731, GRMZM2G125812, GRMZM2G125985,
GRMZM2G126055, GRMZM2G126106, GRMZM2G126196, GRMZM2G126367, GRMZM2G126408, GRMZM2G126447, GRMZM2G126505, GRMZM2G126517, GRMZM2G126601, GRMZM2G126700, GRMZM2G126745, GRMZM2G126795, GRMZM2G126817, GRMZM2G126928, GRMZM2G126936, GRMZM2G127224, GRMZM2G127266, GRMZM2G127374, GRMZM2G127521, GRMZM2G127546, GRMZM2G127714, GRMZM2G127729, GRMZM2G127798, GRMZM2G127841, GRMZM2G127883,
GRMZM2G127911, GRMZM2G128012, GRMZM2G128268, GRMZM2G128399, GRMZM2G128477, GRMZM2G128531, GRMZM2G128605, GRMZM2G128724, GRMZM2G128731, GRMZM2G128895, GRMZM2G128934, GRMZM2G128995, GRMZM2G129058, GRMZM2G129065, GRMZM2G129133, GRMZM2G129154, GRMZM2G129420, GRMZM2G129453, GRMZM2G129540, GRMZM2G129543, GRMZM2G129554, GRMZM2G129615, GRMZM2G129681, GRMZM2G129783, GRMZM2G129815,
GRMZM2G129954, GRMZM2G129973, GRMZM2G130002, GRMZM2G130085, GRMZM2G130095, GRMZM2G130173, GRMZM2G130207, GRMZM2G130314, GRMZM2G130375, GRMZM2G130379, GRMZM2G130678, GRMZM2G130749, GRMZM2G130864, GRMZM2G130877, GRMZM2G131245, GRMZM2G131440, GRMZM2G131443, GRMZM2G131473, GRMZM2G131489, GRMZM2G131529, GRMZM2G131650, GRMZM2G131769, GRMZM2G131822, GRMZM2G131998, GRMZM2G132101,
GRMZM2G132121, GRMZM2G132286, GRMZM2G132358, GRMZM2G132431, GRMZM2G132442, GRMZM2G132625, GRMZM2G132628, GRMZM2G132632, GRMZM2G132633, GRMZM2G132667, GRMZM2G132763, GRMZM2G132862, GRMZM2G132868, GRMZM2G132944, GRMZM2G132966, GRMZM2G133021, GRMZM2G133048, GRMZM2G133481, GRMZM2G133483, GRMZM2G133577, GRMZM2G133919, GRMZM2G133937, GRMZM2G134027, GRMZM2G134066, GRMZM2G134073,
GRMZM2G134284, GRMZM2G134308, GRMZM2G134396, GRMZM2G134454, GRMZM2G134468, GRMZM2G134539, GRMZM2G134550, GRMZM2G134629, GRMZM2G134761, GRMZM2G134806, GRMZM2G134844, GRMZM2G134863, GRMZM2G134866, GRMZM2G134889, GRMZM2G134951, GRMZM2G134955, GRMZM2G135068, GRMZM2G135089, GRMZM2G135228, GRMZM2G135256, GRMZM2G135400, GRMZM2G135570, GRMZM2G135713, GRMZM2G135763, GRMZM2G135803,
GRMZM2G135849, GRMZM2G135877, GRMZM2G135897, GRMZM2G135949, GRMZM2G135990, GRMZM2G136072, GRMZM2G136106, GRMZM2G136143, GRMZM2G136219, GRMZM2G136293, GRMZM2G136465, GRMZM2G136571, GRMZM2G136700, GRMZM2G136752, GRMZM2G136970, GRMZM2G136977, GRMZM2G137108, GRMZM2G137321, GRMZM2G137367, GRMZM2G137395, GRMZM2G137525, GRMZM2G137532, GRMZM2G137551, GRMZM2G137582, GRMZM2G137673,
GRMZM2G137724, GRMZM2G137829, GRMZM2G137894, GRMZM2G137961, GRMZM2G138125, GRMZM2G138423, GRMZM2G138454, GRMZM2G138494, GRMZM2G138587, GRMZM2G138589, GRMZM2G138750, GRMZM2G138774, GRMZM2G138829, GRMZM2G138844, GRMZM2G138881, GRMZM2G138936, GRMZM2G138987, GRMZM2G139024, GRMZM2G139038, GRMZM2G139141, GRMZM2G139198, GRMZM2G139250, GRMZM2G139407, GRMZM2G139535, GRMZM2G139657,
GRMZM2G139689, GRMZM2G139796, GRMZM2G139797, GRMZM2G139855, GRMZM2G139872, GRMZM2G139900, GRMZM2G139931, GRMZM2G140083, GRMZM2G140153, GRMZM2G140293, GRMZM2G140328, GRMZM2G140443, GRMZM2G140455, GRMZM2G140612, GRMZM2G140739, GRMZM2G140758, GRMZM2G140970, GRMZM2G140991, GRMZM2G141009, GRMZM2G141133, GRMZM2G141150, GRMZM2G141411, GRMZM2G141460, GRMZM2G141503, GRMZM2G141634,
GRMZM2G141725, GRMZM2G141731, GRMZM2G141760, GRMZM2G141814, GRMZM2G141978, GRMZM2G142039, GRMZM2G142093, GRMZM2G142150, GRMZM2G142179, GRMZM2G142217, GRMZM2G142315, GRMZM2G142345, GRMZM2G142443, GRMZM2G142685, GRMZM2G142721, GRMZM2G142757, GRMZM2G142816, GRMZM2G142832, GRMZM2G142834, GRMZM2G142836, GRMZM2G142913, GRMZM2G142964, GRMZM2G143010, GRMZM2G143246, GRMZM2G143373,
GRMZM2G143433, GRMZM2G143590, GRMZM2G143608, GRMZM2G143627, GRMZM2G143786, GRMZM2G143854, GRMZM2G143955, GRMZM2G144024, GRMZM2G144146, GRMZM2G144282, GRMZM2G144476, GRMZM2G144594, GRMZM2G144635, GRMZM2G144726, GRMZM2G144915, GRMZM2G145104, GRMZM2G145242, GRMZM2G145280, GRMZM2G145289, GRMZM2G145294, GRMZM2G145392, GRMZM2G145480, GRMZM2G145554, GRMZM2G145654, GRMZM2G145718,
GRMZM2G145721, GRMZM2G145758, GRMZM2G145794, GRMZM2G145799, GRMZM2G145930, GRMZM2G146228, GRMZM2G146280, GRMZM2G146346, GRMZM2G146374, GRMZM2G146573, GRMZM2G146616, GRMZM2G146677, GRMZM2G146720, GRMZM2G146745, GRMZM2G146794, GRMZM2G146800, GRMZM2G146887, GRMZM2G146948, GRMZM2G147158, GRMZM2G147213, GRMZM2G147226, GRMZM2G147335, GRMZM2G147443, GRMZM2G147534, GRMZM2G147596,
GRMZM2G147667, GRMZM2G147712, GRMZM2G147800, GRMZM2G147857, GRMZM2G147867, GRMZM2G147900, GRMZM2G147942, GRMZM2G148060, GRMZM2G148074, GRMZM2G148090, GRMZM2G148229, GRMZM2G148277, GRMZM2G148374, GRMZM2G148646, GRMZM2G148675, GRMZM2G148706, GRMZM2G148807, GRMZM2G148831, GRMZM2G148867, GRMZM2G148941, GRMZM2G148998, GRMZM2G149126, GRMZM2G149216, GRMZM2G149265, GRMZM2G149277,
GRMZM2G149383, GRMZM2G149392, GRMZM2G149410, GRMZM2G149449, GRMZM2G149609, GRMZM2G149636, GRMZM2G149739, GRMZM2G149786, GRMZM2G149841, GRMZM2G149847, GRMZM2G149903, GRMZM2G149943, GRMZM2G149952, GRMZM2G149994, GRMZM2G150160, GRMZM2G150209, GRMZM2G150264, GRMZM2G150295, GRMZM2G150315, GRMZM2G150337, GRMZM2G150503, GRMZM2G150532, GRMZM2G150543, GRMZM2G150598, GRMZM2G150706,
GRMZM2G150710, GRMZM2G150806, GRMZM2G150912, GRMZM2G151216, GRMZM2G151223, GRMZM2G151254, GRMZM2G151266, GRMZM2G151309, GRMZM2G151397, GRMZM2G151425, GRMZM2G151434, GRMZM2G151452, GRMZM2G151480, GRMZM2G151510, GRMZM2G151614, GRMZM2G151649, GRMZM2G151763, GRMZM2G151801, GRMZM2G151811, GRMZM2G151977, GRMZM2G152135, GRMZM2G152408, GRMZM2G152411, GRMZM2G152438, GRMZM2G152523,
GRMZM2G152599, GRMZM2G152663, GRMZM2G152775, GRMZM2G152901, GRMZM2G152921, GRMZM2G152925, GRMZM2G153096, GRMZM2G153103, GRMZM2G153138, GRMZM2G153206, GRMZM2G153208, GRMZM2G153240, GRMZM2G153333, GRMZM2G153358, GRMZM2G153383, GRMZM2G153416, GRMZM2G153438, GRMZM2G153586, GRMZM2G153597, GRMZM2G153635, GRMZM2G153745, GRMZM2G153799, GRMZM2G153945, GRMZM2G154156, GRMZM2G154332,
GRMZM2G154414, GRMZM2G154442, GRMZM2G154496, GRMZM2G154626, GRMZM2G154648, GRMZM2G154747, GRMZM2G155043, GRMZM2G155221, GRMZM2G155432, GRMZM2G155437, GRMZM2G155464, GRMZM2G155561, GRMZM2G155783, GRMZM2G155822, GRMZM2G155837, GRMZM2G155889, GRMZM2G156026, GRMZM2G156110, GRMZM2G156126, GRMZM2G156158, GRMZM2G156206, GRMZM2G156255, GRMZM2G156283, GRMZM2G156356, GRMZM2G156367,
GRMZM2G156486, GRMZM2G156565, GRMZM2G156656, GRMZM2G156905, GRMZM2G156910, GRMZM2G156937, GRMZM2G156986, GRMZM2G157016, GRMZM2G157034, GRMZM2G157068, GRMZM2G157153, GRMZM2G157247, GRMZM2G157269, GRMZM2G157313, GRMZM2G157350, GRMZM2G157357, GRMZM2G157379, GRMZM2G157536, GRMZM2G157621, GRMZM2G157675, GRMZM2G157683, GRMZM2G157743, GRMZM2G157925, GRMZM2G157933, GRMZM2G158062,
GRMZM2G158130, GRMZM2G158131, GRMZM2G158170, GRMZM2G158194, GRMZM2G158204, GRMZM2G158205, GRMZM2G158232, GRMZM2G158586, GRMZM2G158657, GRMZM2G159049, GRMZM2G159075, GRMZM2G159082, GRMZM2G159125, GRMZM2G159169, GRMZM2G159210, GRMZM2G159221, GRMZM2G159246, GRMZM2G159307, GRMZM2G159364, GRMZM2G159388, GRMZM2G159397, GRMZM2G159404, GRMZM2G159456, GRMZM2G159481, GRMZM2G159641,
GRMZM2G159715, GRMZM2G159822, GRMZM2G159901, GRMZM2G159996, GRMZM2G160032, GRMZM2G160041, GRMZM2G160265, GRMZM2G160408, GRMZM2G160541, GRMZM2G160560, GRMZM2G160569, GRMZM2G160609, GRMZM2G160685, GRMZM2G160840, GRMZM2G160925, GRMZM2G161035, GRMZM2G161310, GRMZM2G161380, GRMZM2G161450, GRMZM2G161566, GRMZM2G161735, GRMZM2G161780, GRMZM2G161794, GRMZM2G161908, GRMZM2G162082,
GRMZM2G162154, GRMZM2G162184, GRMZM2G162216, GRMZM2G162336, GRMZM2G162426, GRMZM2G162537, GRMZM2G162623, GRMZM2G162758, GRMZM2G162788, GRMZM2G162840, GRMZM2G162977, GRMZM2G163015, GRMZM2G163120, GRMZM2G163154, GRMZM2G163157, GRMZM2G163189, GRMZM2G163195, GRMZM2G163227, GRMZM2G163247, GRMZM2G163251, GRMZM2G163323, GRMZM2G163418, GRMZM2G163533, GRMZM2G163539, GRMZM2G163546,
GRMZM2G163807, GRMZM2G163830, GRMZM2G163843, GRMZM2G163848, GRMZM2G163905, GRMZM2G164018, GRMZM2G164020, GRMZM2G164165, GRMZM2G164185, GRMZM2G164318, GRMZM2G164440, GRMZM2G164482, GRMZM2G164665, GRMZM2G164704, GRMZM2G164909, GRMZM2G164912, GRMZM2G164916, GRMZM2G165042, GRMZM2G165090, GRMZM2G165177, GRMZM2G165192, GRMZM2G165298, GRMZM2G165619, GRMZM2G165775, GRMZM2G165914,
GRMZM2G166024, GRMZM2G166027, GRMZM2G166032, GRMZM2G166245, GRMZM2G166355, GRMZM2G166455, GRMZM2G166484, GRMZM2G166507, GRMZM2G166612, GRMZM2G166870, GRMZM2G166875, GRMZM2G166889, GRMZM2G167031, GRMZM2G167103, GRMZM2G167149, GRMZM2G167216, GRMZM2G167220, GRMZM2G167276, GRMZM2G167463, GRMZM2G167549, GRMZM2G167576, GRMZM2G167651, GRMZM2G167658, GRMZM2G167728, GRMZM2G167787,
GRMZM2G167794, GRMZM2G167812, GRMZM2G167863, GRMZM2G167865, GRMZM2G167875, GRMZM2G167999, GRMZM2G168077, GRMZM2G168108, GRMZM2G168249, GRMZM2G168299, GRMZM2G168519, GRMZM2G168679, GRMZM2G168762, GRMZM2G168791, GRMZM2G168864, GRMZM2G168909, GRMZM2G168913, GRMZM2G168933, GRMZM2G168980, GRMZM2G168985, GRMZM2G169089, GRMZM2G169182, GRMZM2G169321, GRMZM2G169553, GRMZM2G169580,
GRMZM2G169584, GRMZM2G169642, GRMZM2G169688, GRMZM2G169825, GRMZM2G169914, GRMZM2G169931, GRMZM2G169973, GRMZM2G169991, GRMZM2G169994, GRMZM2G170008, GRMZM2G170034, GRMZM2G170099, GRMZM2G170148, GRMZM2G170161, GRMZM2G170191, GRMZM2G170307, GRMZM2G170388, GRMZM2G170397, GRMZM2G170413, GRMZM2G170457, GRMZM2G170472, GRMZM2G170499, GRMZM2G170558, GRMZM2G170842, GRMZM2G171045,
GRMZM2G171078, GRMZM2G171232, GRMZM2G171279, GRMZM2G171370, GRMZM2G171383, GRMZM2G171390, GRMZM2G171559, GRMZM2G171597, GRMZM2G171622, GRMZM2G171644, GRMZM2G171688, GRMZM2G171880, GRMZM2G171884, GRMZM2G172139, GRMZM2G172248, GRMZM2G172322, GRMZM2G172368, GRMZM2G172386, GRMZM2G172485, GRMZM2G172574, GRMZM2G172584, GRMZM2G172596, GRMZM2G172621, GRMZM2G172956, GRMZM2G173137,
GRMZM2G173315, GRMZM2G173358, GRMZM2G173377, GRMZM2G173413, GRMZM2G173483, GRMZM2G173654, GRMZM2G173734, GRMZM2G173759, GRMZM2G173770, GRMZM2G173882, GRMZM2G173967, GRMZM2G174083, GRMZM2G174137, GRMZM2G174196, GRMZM2G174204, GRMZM2G174221, GRMZM2G174274, GRMZM2G174343, GRMZM2G174430, GRMZM2G174558, GRMZM2G174565, GRMZM2G174625, GRMZM2G174766, GRMZM2G174773, GRMZM2G174785,
GRMZM2G174792, GRMZM2G174803, GRMZM2G174830, GRMZM2G175137, GRMZM2G175171, GRMZM2G175321, GRMZM2G175383, GRMZM2G175425, GRMZM2G175447, GRMZM2G175474, GRMZM2G175499, GRMZM2G175782, GRMZM2G175870, GRMZM2G175910, GRMZM2G175955, GRMZM2G176307, GRMZM2G176352, GRMZM2G176382, GRMZM2G176437, GRMZM2G176489, GRMZM2G176537, GRMZM2G176630, GRMZM2G176655, GRMZM2G176662, GRMZM2G176774,
GRMZM2G176910, GRMZM2G176963, GRMZM2G177284, GRMZM2G177432, GRMZM2G177438, GRMZM2G177575, GRMZM2G177620, GRMZM2G177867, GRMZM2G177915, GRMZM2G178038, GRMZM2G178209, GRMZM2G178546, GRMZM2G178641, GRMZM2G178663, GRMZM2G178681, GRMZM2G178693, GRMZM2G178741, GRMZM2G178801, GRMZM2G178852, GRMZM2G179024, GRMZM2G179217, GRMZM2G179301, GRMZM2G179308, GRMZM2G179424, GRMZM2G179444,
GRMZM2G179454, GRMZM2G179462, GRMZM2G179638, GRMZM2G179639, GRMZM2G179651, GRMZM2G179761, GRMZM2G179800, GRMZM2G180011, GRMZM2G180021, GRMZM2G180150, GRMZM2G180166, GRMZM2G180205, GRMZM2G180399, GRMZM2G180435, GRMZM2G180478, GRMZM2G180509, GRMZM2G180691, GRMZM2G180728, GRMZM2G180879, GRMZM2G180930, GRMZM2G180975, GRMZM2G181002, GRMZM2G181073, GRMZM2G181081, GRMZM2G181098,
GRMZM2G181237, GRMZM2G181277, GRMZM2G181336, GRMZM2G181390, GRMZM2G181605, GRMZM2G300238, GRMZM2G300375, GRMZM2G300600, GRMZM2G300784, GRMZM2G300944, GRMZM2G301172, GRMZM2G301194, GRMZM2G301376, GRMZM2G301387, GRMZM2G301585, GRMZM2G301853, GRMZM2G301860, GRMZM2G301932, GRMZM2G302563, GRMZM2G302664, GRMZM2G302891, GRMZM2G303044, GRMZM2G303463, GRMZM2G303728, GRMZM2G303775
